AHYPO_001450 targets
Amaranthus hypochondriacus, PlantRegMap

Method: promoter scan with the factor's binding motif, no further support

Genes with the motif in their promoter (413):
AHYPO_014063, AHYPO_002162, AHYPO_011463, AHYPO_012649, AHYPO_018956, AHYPO_004288, AHYPO_004383, AHYPO_000368, AHYPO_002111, AHYPO_006066, AHYPO_016607, AHYPO_016771, AHYPO_005655, AHYPO_006594, AHYPO_003838, AHYPO_018971, AHYPO_004760, AHYPO_007974, AHYPO_003388, AHYPO_002950, AHYPO_000498, AHYPO_005188, AHYPO_022004, AHYPO_020605, AHYPO_020798,
AHYPO_008589, AHYPO_005294, AHYPO_011799, AHYPO_015358, AHYPO_015981, AHYPO_004333, AHYPO_016512, AHYPO_007278, AHYPO_009615, AHYPO_013073, AHYPO_011761, AHYPO_009398, AHYPO_008374, AHYPO_008764, AHYPO_015325, AHYPO_022195, AHYPO_008818, AHYPO_014069, AHYPO_010281, AHYPO_018876, AHYPO_014884, AHYPO_012434, AHYPO_003839, AHYPO_002568, AHYPO_006472,
AHYPO_001979, AHYPO_010859, AHYPO_008129, AHYPO_022869, AHYPO_009841, AHYPO_017202, AHYPO_016726, AHYPO_005674, AHYPO_003968, AHYPO_017675, AHYPO_004713, AHYPO_010132, AHYPO_012913, AHYPO_016272, AHYPO_013978, AHYPO_018728, AHYPO_012897, AHYPO_020808, AHYPO_003504, AHYPO_004192, AHYPO_018888, AHYPO_005513, AHYPO_001760, AHYPO_001761, AHYPO_012190,
AHYPO_020009, AHYPO_013083, AHYPO_020077, AHYPO_002855, AHYPO_000931, AHYPO_009307, AHYPO_010887, AHYPO_006732, AHYPO_006655, AHYPO_010207, AHYPO_007523, AHYPO_001506, AHYPO_021801, AHYPO_019448, AHYPO_014118, AHYPO_010485, AHYPO_006498, AHYPO_005052, AHYPO_015293, AHYPO_011908, AHYPO_017802, AHYPO_000708, AHYPO_001090, AHYPO_001103, AHYPO_008807,
AHYPO_014173, AHYPO_021349, AHYPO_013418, AHYPO_013726, AHYPO_020504, AHYPO_020341, AHYPO_002169, AHYPO_008394, AHYPO_006551, AHYPO_011349, AHYPO_020440, AHYPO_005833, AHYPO_004494, AHYPO_005230, AHYPO_015556, AHYPO_013736, AHYPO_021890, AHYPO_006733, AHYPO_015764, AHYPO_008032, AHYPO_001714, AHYPO_002421, AHYPO_007149, AHYPO_018536, AHYPO_001800,
AHYPO_018609, AHYPO_014013, AHYPO_013049, AHYPO_012570, AHYPO_014937, AHYPO_004427, AHYPO_011018, AHYPO_007206, AHYPO_003971, AHYPO_003696, AHYPO_017447, AHYPO_020881, AHYPO_006980, AHYPO_014377, AHYPO_004148, AHYPO_012583, AHYPO_020532, AHYPO_008934, AHYPO_018221, AHYPO_020216, AHYPO_012107, AHYPO_009976, AHYPO_018827, AHYPO_018885, AHYPO_005581,
AHYPO_013531, AHYPO_008280, AHYPO_012419, AHYPO_015108, AHYPO_007160, AHYPO_007467, AHYPO_004115, AHYPO_003990, AHYPO_000808, AHYPO_003207, AHYPO_019957, AHYPO_013075, AHYPO_005855, AHYPO_002824, AHYPO_001672, AHYPO_014032, AHYPO_003062, AHYPO_004117, AHYPO_018213, AHYPO_021328, AHYPO_002691, AHYPO_018590, AHYPO_009737, AHYPO_013644, AHYPO_016712,
AHYPO_018130, AHYPO_003638, AHYPO_001176, AHYPO_017117, AHYPO_011015, AHYPO_009580, AHYPO_002279, AHYPO_015592, AHYPO_021143, AHYPO_013384, AHYPO_011143, AHYPO_017271, AHYPO_011749, AHYPO_015848, AHYPO_019365, AHYPO_018689, AHYPO_022557, AHYPO_016025, AHYPO_006698, AHYPO_022121, AHYPO_004528, AHYPO_004493, AHYPO_004582, AHYPO_020723, AHYPO_015928,
AHYPO_016621, AHYPO_001808, AHYPO_017365, AHYPO_016447, AHYPO_019926, AHYPO_018996, AHYPO_020202, AHYPO_016379, AHYPO_001609, AHYPO_001183, AHYPO_004206, AHYPO_021376, AHYPO_007635, AHYPO_006416, AHYPO_000932, AHYPO_006607, AHYPO_005465, AHYPO_016164, AHYPO_002482, AHYPO_017814, AHYPO_003598, AHYPO_003061, AHYPO_018417, AHYPO_003969, AHYPO_003926,
AHYPO_016617, AHYPO_022919, AHYPO_005150, AHYPO_010795, AHYPO_005310, AHYPO_000877, AHYPO_001574, AHYPO_010276, AHYPO_019235, AHYPO_001504, AHYPO_005864, AHYPO_015749, AHYPO_005723, AHYPO_018378, AHYPO_022622, AHYPO_012393, AHYPO_013065, AHYPO_020725, AHYPO_009006, AHYPO_022694, AHYPO_001510, AHYPO_009367, AHYPO_004477, AHYPO_002220, AHYPO_012964,
AHYPO_021280, AHYPO_014075, AHYPO_022863, AHYPO_007479, AHYPO_010704, AHYPO_004801, AHYPO_020794, AHYPO_021866, AHYPO_009508, AHYPO_021635, AHYPO_022746, AHYPO_007128, AHYPO_004960, AHYPO_020659, AHYPO_001815, AHYPO_020978, AHYPO_013582, AHYPO_019814, AHYPO_012535, AHYPO_013661, AHYPO_012363, AHYPO_015697, AHYPO_001480, AHYPO_018074, AHYPO_020362,
AHYPO_002090, AHYPO_002969, AHYPO_022263, AHYPO_021934, AHYPO_005696, AHYPO_008739, AHYPO_009579, AHYPO_022223, AHYPO_010426, AHYPO_010290, AHYPO_002016, AHYPO_010069, AHYPO_020503, AHYPO_005722, AHYPO_012509, AHYPO_003264, AHYPO_006567, AHYPO_007815, AHYPO_007440, AHYPO_007251, AHYPO_001432, AHYPO_014254, AHYPO_008226, AHYPO_014018, AHYPO_012881,
AHYPO_007972, AHYPO_012373, AHYPO_010415, AHYPO_006856, AHYPO_012302, AHYPO_014880, AHYPO_015965, AHYPO_012057, AHYPO_011927, AHYPO_011168, AHYPO_008938, AHYPO_006988, AHYPO_014917, AHYPO_004804, AHYPO_007462, AHYPO_021771, AHYPO_002476, AHYPO_013329, AHYPO_010326, AHYPO_009747, AHYPO_017944, AHYPO_015677, AHYPO_004757, AHYPO_020054, AHYPO_020572,
AHYPO_019460, AHYPO_015378, AHYPO_007468, AHYPO_003624, AHYPO_009259, AHYPO_001052, AHYPO_007293, AHYPO_020383, AHYPO_007260, AHYPO_022508, AHYPO_019085, AHYPO_013488, AHYPO_015499, AHYPO_005016, AHYPO_013782, AHYPO_005171, AHYPO_017988, AHYPO_011017, AHYPO_015312, AHYPO_011591, AHYPO_011347, AHYPO_005072, AHYPO_000960, AHYPO_015815, AHYPO_016561,
AHYPO_019654, AHYPO_017519, AHYPO_007004, AHYPO_013521, AHYPO_007345, AHYPO_021057, AHYPO_019371, AHYPO_015144, AHYPO_006824, AHYPO_022268, AHYPO_017244, AHYPO_008618, AHYPO_015883, AHYPO_020818, AHYPO_012742, AHYPO_008108, AHYPO_021345, AHYPO_018352, AHYPO_009361, AHYPO_002151, AHYPO_008268, AHYPO_019806, AHYPO_022166, AHYPO_019891, AHYPO_019615,
AHYPO_002904, AHYPO_017209, AHYPO_017072, AHYPO_017924, AHYPO_019076, AHYPO_013707, AHYPO_010100, AHYPO_013737, AHYPO_014766, AHYPO_016166, AHYPO_006702, AHYPO_016663, AHYPO_002211, AHYPO_016637, AHYPO_008120, AHYPO_009216, AHYPO_012238, AHYPO_003856, AHYPO_002184, AHYPO_000861, AHYPO_022501, AHYPO_001395, AHYPO_013876, AHYPO_011485, AHYPO_011772,
AHYPO_001086, AHYPO_021363, AHYPO_006665, AHYPO_004081, AHYPO_011563, AHYPO_021375, AHYPO_003012, AHYPO_011248, AHYPO_016940, AHYPO_013740, AHYPO_020432, AHYPO_004021, AHYPO_002374
